Organism: Janthinobacterium agaricidamnosum. Proteins placed by automatic annotation (unreviewed entries).

Sub-pathway: S-adenosyl-L-methionine from L-methionine
Step 1 of 1: methionine adenosyltransferase (EC 2.5.1.6). Genes: metK (D9M09_28210, A0A3G2EGE8)
  L-methionine + ATP + H2O = S-adenosyl-L-methionine + phosphate + diphosphate [RHEA:21080]

Pathway: S-adenosyl-L-methionine biosynthesis (amino-acid biosynthesis) in Janthinobacterium agaricidamnosum.
